L-leucine biosynthesis in Helicobacter jaachi

Class: Amino-acid biosynthesis. Proteins placed by automatic annotation (unreviewed entries).

Sub-pathway: L-leucine from 3-methyl-2-oxobutanoate
Step 1 of 4: 2-isopropylmalate synthase (EC 2.3.3.13). Genes: leuA (LS71_006595, A0A4U8T9B7)
  3-methyl-2-oxobutanoate + acetyl-CoA + H2O = (2S)-2-isopropylmalate + CoA + H(+) [RHEA:21524]
Step 2 of 4: 3-isopropylmalate dehydratase (EC 4.2.1.33). Genes: leuD (LS71_006605, A0A4U8TB38), leuC (LS71_006600, A0A4U8TCL2)
  (2R,3S)-3-isopropylmalate = (2S)-2-isopropylmalate [RHEA:32287]
Step 3 of 4: 3-isopropylmalate dehydrogenase (EC 1.1.1.85). Genes: leuB (LS71_006610, A0A4U8T9E9)
  (2R,3S)-3-isopropylmalate + NAD(+) = 4-methyl-2-oxopentanoate + CO2 + NADH [RHEA:32271]
Step 4 of 4: branched-chain-amino-acid transaminase (EC 2.6.1.42). Genes: ilvE (LS71_007355, A0A4U8T905)
  L-valine + 2-oxoglutarate = 3-methyl-2-oxobutanoate + L-glutamate [RHEA:24813]
  L-isoleucine + 2-oxoglutarate = (S)-3-methyl-2-oxopentanoate + L-glutamate [RHEA:24801]
  L-leucine + 2-oxoglutarate = 4-methyl-2-oxopentanoate + L-glutamate [RHEA:18321]
